DUMP biosynthesis in Calidris pygmaea

Class: Pyrimidine metabolism. Proteins placed by automatic annotation (unreviewed entries).

Sub-pathway: dUMP from dCTP (dUTP route)
Step 2 of 2: dUTP diphosphatase (EC 3.6.1.23). Genes: ENSCPGG00000005323.1 (A0A8C3JHZ8)
  dUTP + H2O = dUMP + diphosphate + H(+) [RHEA:10248]

Not placed at a step:
Other members. Genes: ENSCPGG00000017383.1 (A0A8C3KKL8)
